alpha-Linolenic acid metabolism - Cinclus cinclus (white-throated dipper)
KEGG pathway ccic00592
Organism: Cinclus cinclus (white-throated dipper) (Eukaryotes > Animals > Birds > Passeriformes)
The steps and any description are KEGG's general ones. This genome's genes are matched to them by orthology.
Only part of this genome's gene assignments is listed here.
Class: Metabolism > Lipid metabolism

## Reactions
OPC8-CoA => trans-2-Enoyl-OPC8-CoA. OPC8-CoA + FAD <=> trans-2-Enoyl-OPC8-CoA + FADH2 (R07888, EC 1.3.3.6). Catalysed by acyl-CoA oxidase: ACOX3 (134044235), ACOX1 (134051908).
3-Oxo-OPC8-CoA => OPC6-CoA. OPC6-CoA + Acetyl-CoA <=> CoA + 3-Oxo-OPC8-CoA (R07891, EC 2.3.1.16). Catalysed by acetyl-CoA acyltransferase 1: ACAA1 (134051911).
OPC6-CoA => trans-2-Enoyl-OPC6-CoA. OPC6-CoA + FAD <=> trans-2-Enoyl-OPC6-CoA + FADH2 (R07892, EC 1.3.3.6). Catalysed by acyl-CoA oxidase: ACOX3, ACOX1.
3-Oxo-OPC6-CoA => OPC4-CoA. OPC4-CoA + Acetyl-CoA <=> CoA + 3-Oxo-OPC6-CoA (R07895, EC 2.3.1.16). Catalysed by acetyl-CoA acyltransferase 1: ACAA1.
OPC4-CoA => trans-2-Enoyl-OPC4-CoA. OPC4-CoA + FAD <=> trans-2-Enoyl-OPC4-CoA + FADH2 (R07896, EC 1.3.3.6). Catalysed by acyl-CoA oxidase: ACOX3, ACOX1.
3-Oxo-OPC4-CoA => (+)-7-Isojasmonic acid CoA. (+)-7-Isojasmonic acid CoA + Acetyl-CoA <=> CoA + 3-Oxo-OPC4-CoA (R07899, EC 2.3.1.16). Catalysed by acetyl-CoA acyltransferase 1: ACAA1.
(9Z,12Z,15Z)-Octadecatrienoic acid => Stearidonic acid. (9Z,12Z,15Z)-Octadecatrienoic acid + Reduced acceptor + Oxygen <=> Stearidonic acid + Acceptor + 2 H2O (R07861, EC 1.14.19.-). Catalysed by acyl-CoA 6-desaturase (Delta-6 desaturase): 134044988.
Phosphatidylcholine => (9Z,12Z,15Z)-Octadecatrienoic acid. Phosphatidylcholine + H2O <=> 1-Acyl-sn-glycero-3-phosphocholine + (9Z,12Z,15Z)-Octadecatrienoic acid (R07859, EC 3.1.1.4). Catalysed by secretory phospholipase A2: PLA2G12A (134044526), PLA2G12B (134046295), PLA2G10 (134050698), PLA2G3 (134050876), PLA2G1B (134051059), 134052767, 134052986, 134056077; phospholipase B1, membrane-associated: PLB1 (134042130); cytosolic phospholipase A2: PLA2G4F (134044889), 134044908, 134045511, 134045512, 134045545, 134045792, PLA2G4A (134046811); calcium-independent phospholipase A2: PLA2G6 (134043614).
